Organism: Syntrophotalea acetylenivorans. Proteins placed by automatic annotation (unreviewed entries).

Member: phosphatidylglycerol--prolipoprotein diacylglyceryl transferase (EC 2.5.1.145). Genes: lgt (A7E78_04230, A0A1L3GSX4)
  L-cysteinyl-[prolipoprotein] + a 1,2-diacyl-sn-glycero-3-phospho-(1'-sn-glycerol) = an S-1,2-diacyl-sn-glyceryl-L-cysteinyl-[prolipoprotein] + sn-glycerol 1-phosphate + H(+) [RHEA:56712]

Pathway: lipoprotein biosynthesis (diacylglyceryl transfer) (protein modification) in Syntrophotalea acetylenivorans.
